Penicillin and cephalosporin biosynthesis in Brucella pinnipedialis (strain NCTC 12890 / BCCN 94-73 / B2/94)
Subsystem of Path2Models BMID000000140213, a genome-scale metabolic model of Brucella pinnipedialis (strain NCTC 12890 / BCCN 94-73 / B2/94). It holds 1 reaction and 2 genes.
The model assigns no subsystems; reactions are grouped by the KEGG pathway of their KEGG reaction, so a group may be only a fragment of its pathway. Arrows are two-way because the pipeline did not curate directions.

1. Penicillin amidohydrolase (MNXR56509_i), EC 3.5.1.11
   H2O + penicillin ⇌ 6-aminopenicillanic acid zwitterion + fatty acid anion  (intracellular)
   Genes: BPI_II1145 or MetaCyc_GJF0_3385_MONOMER
   KEGG R02170